MapMan bin: RNA processing > RNA modification > mRNA polyadenylation > Cleavage and Polyadenylation Specificity Factor (CPSF) complex > component CPSF30/Yth1
Species: Lotus japonicus
Database: MapMan bin assignment (MapMan store resource 543)
Identifier: 16.2.2.2.5
Parent bin: RNA processing > RNA modification > mRNA polyadenylation > Cleavage and Polyadenylation Specificity Factor (CPSF) complex

Genes assigned to this bin (1):
- lotjagi6g1v0273900
